Organism: Manihot esculenta
Source: CassavaCyc table of unknown date (computationally predicted pathway/genome database)

Steps:
1. H+ + H2O + 2'-deoxycytidine => 2'-deoxyuridine + ammonium (EC 3.5.4.5)
   enzyme: deoxycytidine deaminase, encoded by Manes.01G223600, Manes.05G000800
2. 2'-deoxyuridine + ATP => H+ + dUMP + ADP (EC 2.7.1.145, 2.7.1.21)
   enzyme: deoxyuridine kinase, encoded by Manes.01G168200, Manes.02G127400, Manes.02G194600, Manes.13G064000, Manes.18G103500
3. a 5,10-methylenetetrahydrofolate + dUMP => dTMP + a 7,8-dihydrofolate (EC 2.1.1.45)
   enzyme: thymidylate synthase, encoded by Manes.04G073700, Manes.11G084400, Manes.18G020100
4. thymidine + ATP => H+ + dTMP + ADP (EC 2.7.1.145, 2.7.1.21)
   enzyme: thymidine kinase, encoded by Manes.01G168200, Manes.02G127400, Manes.13G064000, Manes.S070500
5. 2'-deoxycytidine + a nucleoside triphosphate => dCMP + a nucleoside diphosphate + H+ (EC 2.7.1.74)
   enzyme: 2'-deoxycytidine kinase, encoded by Manes.02G194600, Manes.18G103500
   follows step 1

Genes (11): Manes.01G223600, Manes.05G000800, Manes.01G168200, Manes.02G127400, Manes.02G194600, Manes.13G064000, Manes.18G103500, Manes.04G073700, Manes.11G084400, Manes.18G020100, Manes.S070500

Pathway name: pyrimidine deoxyribonucleosides salvage

Identifier: PWY-7199
Pathway class: Pyrimidine Nucleotide Salvage
Part of: superpathway of pyrimidine deoxyribonucleoside salvage
Linked pathways: dTMP -> pyrimidine deoxyribonucleotide phosphorylation; dCMP -> pyrimidine deoxyribonucleotide phosphorylation
Evidence in the reference record: computational

Summary (from the reference record of this pathway):
General Background Deoxyribonucleotides are synthesised de novo at the diphosphate level through reduction of the 2’-hydroxyl group of the corresponding ribonucleotides (see pyrimidine deoxyribonucleotides de novo biosynthesis I). This reduction is mediated by the key enzyme ribonucleoside-diphosphate reductase. The de novo synthesis of ribonucleotides is very expensive, and organisms have adapted to salvage potential precursors from their environment. Since nucleotides can not be imported into the cell due to the negative charge of the phosphate groups, salvage is limited to free bases and nucleosides. Salvage is very important for many types of organisms and cells. It has been shown that in quiescent or terminally differentiated mammalian cells, resting in the G0 phase, ribonucleotide reductase is not produced due to a block during transcription and the cells rely on salvage for deoxyribonucleotides for DNA repair [PMID 3044582, 1696835]. Similarly, the salvage pathway is the sole provider of deoxyribonucleotides to be used in DNA repair or mitochondrial DNA replication in G1 cells. Studies with the plant Arabidopsis thaliana showed that uracil salvage is necessary for early development [PMID 19563437] and that uridine salvage plays a crucial role in photoassimilate allocation and partioning [PMID 21828290]. The deoxyribonucleosides enter through the cell membrane by facilitated diffusion via a low affinity, high capacity, non-concentrative nucleoside carrier protein with a wide specificity, possessed by almost all animal cells [PMID 3048401]. The next step in the salvage pathway is the phosphorylation of the nucleosides to monophosphates. Once phosphorylation occurs, the nucleotides are trapped intracellularly due to their negative charge. About This Pathway Deoxyribonucleoside kinases salvage deoxyribonucleosides by phosphorylating them at the 5' position. The key enzymes in the salvage of pyrimidine deoxyribonucleosides are thymidine kinase (EC 2.7.1.21) (which also phosphorylates deoxyuridine) and deoxycytidine kinase (EC 2.7.1.74). This salvage pathway is well characterized in bacteria [PMID 402352], mammals [PMID 7494863], and plants [PMID 22897443]. Mammalian cells contain both of these kinases. In humans deoxycytidine kinase is encoded by the DCK gene, while two isozymes, encoded by TK1 and TK2, catalyze thymidine kinase activity [PMID 6281270, 8380161]. Arabidopsis thaliana posseses two thymidine kinase genes (TK1a and TK1b), and a broad substrate range deoxynucleoside kinase encoded by a single DNK gene that can phosphorylate both 2'-deoxyuridine and 2'-deoxycytidine [PMID 22897443]. Most eubacteria also employ this salvage pathway. However, some organisms, including Escherichia coli and Salmonella enterica enterica serovar Typhi, lack the enzyme that phosphorylates deoxycytidine. The yeast Saccharomyces cerevisiae does not have any deoxyribonucleoside kinases, and thus does not possess this pathway. In addition to these two kinases, the pathway also shows how 2'-deoxycytidine can be salvaged for the synthesis of deoxythymidine nucleotides. This is enabled by deamination to 2'-deoxyuridine, followed by phosphorylation by thymidine kinase to form dUMP. The latter can be converted directly to dTMP by the action of thymidylate synthase (EC 2.1.1.45).
